Type III secretion system in Allofrancisella guangzhouensis 08HL01032

Genome GCF_000815225.1 (Gammaproteobacteria); 1 of 37 orthologous groups present.

- MltE, Lytic murein transglycosylase or regulatory protein (may contain LysM/invasin domain), includes type III secretion system proteins IagB/IpgF/YsaH (COG0741): SD28_RS06430 (WP_039125209.1, 658 aa)
Not found in this genome: FlgN (COG3418), LcrH (COG6021), LcrQ (COG6030), SctA (COG6009), SctB (COG6010), SctD (COG6011), SctE (COG5613), SctF (COG6012), SctG (COG3126), SctI (COG6013), SctJ (COG4669), SctK (COG6014), SctL (COG1317), SctN (COG1157), SctO (COG6015), SctP (COG6016), SctQ (COG1886), SctR (COG4790), SctS (COG4794), SctT (COG4791), SctU (COG4792), SctV (COG4789), SctW (COG6017), SycN (COG6023), TyeA (COG6024), YlqH (COG2257), YopE (COG6025), YopH (COG5599), YopM (COG4886), YopP (COG6026), YopR (COG6028), YopT (COG6029), YscB (COG6020), YscE (COG6019), YscG (COG6018), YscX (COG6022)
